RNA processing > organelle machinery > post-transcriptional gene expression regulation > plastidial mRNA processing factor (DG1)
Aegilops tauschii, MapMan bin assignment (PLAZA 5.0)

Identifier: 16.11.5.11
Parent bin: RNA processing > organelle machinery > post-transcriptional gene expression regulation

Genes assigned to this bin (1):
- AET3Gv20286000
